TRNA-queuosine biosynthesis in Pirellula staleyi DSM 6068

Class: tRNA modification. Proteins placed by automatic annotation (unreviewed entries).

Member: preQ1 synthase (EC 1.7.1.13). Genes: queF (Psta_2469, D2R4S2)
  7-aminomethyl-7-carbaguanine + 2 NADP(+) = 7-cyano-7-carbaguanine + 2 NADPH + 3 H(+) [RHEA:13409]
Member: tRNA-guanosine(34) preQ1 transglycosylase (EC 2.4.2.29). Genes: tgt (Psta_3990, D2R233)
  7-aminomethyl-7-carbaguanine + guanosine(34) in tRNA = 7-aminomethyl-7-carbaguanosine(34) in tRNA + guanine [RHEA:24104]
Member: S-adenosylmethionine:tRNA ribosyltransferase-isomerase (EC 2.4.99.17). Genes: queA (Psta_2960, D2R8T4)
  7-aminomethyl-7-carbaguanosine(34) in tRNA + S-adenosyl-L-methionine = epoxyqueuosine(34) in tRNA + adenine + L-methionine + 2 H(+) [RHEA:32155]
